Gravitropism under normal or artificial gravity environments

Organism: Aegilops umbellulata
Source: Plant Reactome R-AUM-9826798; GO: gravitropism (GO:0009630)

Inferred computationally, by protein orthology, from the curated rice pathway; names of forms and residue numbers follow that pathway's proteins.

Parent pathway: Responses to stimuli: abiotic stimuli and stresses
Sub-pathways:
- Regulation of seed germination and coleoptile growth under submergence and normal gravity environment
- Root gravitropism
- Shoot gravitropism: development, growth, and architecture of shoot in response to gravity

Participating genes (sub-pathways included) (145): AeUmb.TA1851.r1.1UG0007560, AeUmb.TA1851.r1.1UG0007570, AeUmb.TA1851.r1.1UG0008480, AeUmb.TA1851.r1.1UG0009810, AeUmb.TA1851.r1.1UG0010540, AeUmb.TA1851.r1.1UG0013580, AeUmb.TA1851.r1.1UG0014040, AeUmb.TA1851.r1.1UG0022460, AeUmb.TA1851.r1.1UG0024060, AeUmb.TA1851.r1.1UG0029290, AeUmb.TA1851.r1.1UG0029750, AeUmb.TA1851.r1.1UG0030440, AeUmb.TA1851.r1.1UG0030910, AeUmb.TA1851.r1.1UG0032610, AeUmb.TA1851.r1.1UG0034010, AeUmb.TA1851.r1.1UG0034930, AeUmb.TA1851.r1.2UG0008770, AeUmb.TA1851.r1.2UG0012040, AeUmb.TA1851.r1.2UG0013530, AeUmb.TA1851.r1.2UG0017360, AeUmb.TA1851.r1.2UG0023180, AeUmb.TA1851.r1.2UG0027120, AeUmb.TA1851.r1.2UG0027130, AeUmb.TA1851.r1.2UG0027260, AeUmb.TA1851.r1.2UG0028200, AeUmb.TA1851.r1.2UG0032400, AeUmb.TA1851.r1.2UG0039410, AeUmb.TA1851.r1.2UG0041630, AeUmb.TA1851.r1.2UG0042930, AeUmb.TA1851.r1.2UG0046540, AeUmb.TA1851.r1.2UG0048580, AeUmb.TA1851.r1.2UG0051830, AeUmb.TA1851.r1.3UG0000110, AeUmb.TA1851.r1.3UG0000910, AeUmb.TA1851.r1.3UG0006380, AeUmb.TA1851.r1.3UG0006840, AeUmb.TA1851.r1.3UG0014960, AeUmb.TA1851.r1.3UG0017570, AeUmb.TA1851.r1.3UG0018240, AeUmb.TA1851.r1.3UG0024030, AeUmb.TA1851.r1.3UG0024410, AeUmb.TA1851.r1.3UG0026220, AeUmb.TA1851.r1.3UG0035900, AeUmb.TA1851.r1.3UG0043600, AeUmb.TA1851.r1.3UG0043640, AeUmb.TA1851.r1.4UG0000770, AeUmb.TA1851.r1.4UG0011080, AeUmb.TA1851.r1.4UG0012450, AeUmb.TA1851.r1.4UG0013890, AeUmb.TA1851.r1.4UG0014440, AeUmb.TA1851.r1.4UG0014570, AeUmb.TA1851.r1.4UG0014760, AeUmb.TA1851.r1.4UG0015990, AeUmb.TA1851.r1.4UG0016030, AeUmb.TA1851.r1.4UG0016580, AeUmb.TA1851.r1.4UG0017990, AeUmb.TA1851.r1.4UG0018150, AeUmb.TA1851.r1.4UG0023310, AeUmb.TA1851.r1.4UG0023890, AeUmb.TA1851.r1.4UG0027270, AeUmb.TA1851.r1.4UG0029220, AeUmb.TA1851.r1.4UG0029450, AeUmb.TA1851.r1.4UG0029750, AeUmb.TA1851.r1.4UG0031390, AeUmb.TA1851.r1.4UG0033730, AeUmb.TA1851.r1.4UG0037220, AeUmb.TA1851.r1.4UG0037560, AeUmb.TA1851.r1.4UG0038430, AeUmb.TA1851.r1.4UG0038530, AeUmb.TA1851.r1.4UG0038540, AeUmb.TA1851.r1.4UG0039030, AeUmb.TA1851.r1.4UG0041380, AeUmb.TA1851.r1.4UG0044710, AeUmb.TA1851.r1.4UG0044780, AeUmb.TA1851.r1.5UG0002900, AeUmb.TA1851.r1.5UG0003560, AeUmb.TA1851.r1.5UG0010230, AeUmb.TA1851.r1.5UG0010810, AeUmb.TA1851.r1.5UG0010920, AeUmb.TA1851.r1.5UG0014350, AeUmb.TA1851.r1.5UG0015180, AeUmb.TA1851.r1.5UG0016380, AeUmb.TA1851.r1.5UG0018640, AeUmb.TA1851.r1.5UG0019470, AeUmb.TA1851.r1.5UG0019480, AeUmb.TA1851.r1.5UG0022310, AeUmb.TA1851.r1.5UG0025680, AeUmb.TA1851.r1.5UG0029250, AeUmb.TA1851.r1.5UG0031820, AeUmb.TA1851.r1.5UG0032130, AeUmb.TA1851.r1.5UG0034520, AeUmb.TA1851.r1.5UG0046930, AeUmb.TA1851.r1.5UG0050520, AeUmb.TA1851.r1.5UG0050530, AeUmb.TA1851.r1.5UG0050550, AeUmb.TA1851.r1.5UG0051630, AeUmb.TA1851.r1.5UG0052620, AeUmb.TA1851.r1.5UG0053340, AeUmb.TA1851.r1.6UG0001820, AeUmb.TA1851.r1.6UG0004040, AeUmb.TA1851.r1.6UG0004530, AeUmb.TA1851.r1.6UG0011070, AeUmb.TA1851.r1.6UG0012090, AeUmb.TA1851.r1.6UG0012550, AeUmb.TA1851.r1.6UG0028940, AeUmb.TA1851.r1.6UG0029540, AeUmb.TA1851.r1.6UG0034890, AeUmb.TA1851.r1.6UG0035440, AeUmb.TA1851.r1.6UG0035450, AeUmb.TA1851.r1.6UG0036110, AeUmb.TA1851.r1.6UG0036380, AeUmb.TA1851.r1.6UG0041680, AeUmb.TA1851.r1.6UG0044390, AeUmb.TA1851.r1.6UG0047740, AeUmb.TA1851.r1.6UG0048210, AeUmb.TA1851.r1.6UG0048500, AeUmb.TA1851.r1.7UG0001130, AeUmb.TA1851.r1.7UG0004900, AeUmb.TA1851.r1.7UG0005500, AeUmb.TA1851.r1.7UG0007840, AeUmb.TA1851.r1.7UG0008650, AeUmb.TA1851.r1.7UG0008700, AeUmb.TA1851.r1.7UG0009010, AeUmb.TA1851.r1.7UG0009090, AeUmb.TA1851.r1.7UG0014310, AeUmb.TA1851.r1.7UG0014910, AeUmb.TA1851.r1.7UG0015170, AeUmb.TA1851.r1.7UG0015250, AeUmb.TA1851.r1.7UG0021560, AeUmb.TA1851.r1.7UG0021930, AeUmb.TA1851.r1.7UG0026490, AeUmb.TA1851.r1.7UG0029050, AeUmb.TA1851.r1.7UG0034400, AeUmb.TA1851.r1.7UG0035590, AeUmb.TA1851.r1.7UG0036430, AeUmb.TA1851.r1.7UG0036900, AeUmb.TA1851.r1.7UG0038260, AeUmb.TA1851.r1.7UG0038410, AeUmb.TA1851.r1.7UG0040540, AeUmb.TA1851.r1.7UG0042610, AeUmb.TA1851.r1.7UG0046510, AeUmb.TA1851.r1.7UG0049340, AeUmb.TA1851.r1.7UG0050930, AeUmb.TA1851.r1.7UG0050960, AeUmb.TA1851.r1.7UG0052830
Oryza sativa Japonica Group genes: CPK13, CPK5, RBOHE, RBOHF